Organism: Leersia perrieri
Source: PlantRegMap
Method: promoter scan with the factor's binding motif, no further support

Genes with the motif in their promoter (1914):
LPERR05G22710, LPERR09G12160, LPERR02G07630, LPERR06G19670, LPERR02G07730, LPERR09G03140, LPERR06G02150, LPERR12G13040, LPERR04G20410, LPERR03G28930, LPERR12G12280, LPERR05G05870, LPERR06G09010, LPERR03G28020, LPERR07G22510, LPERR11G19840, EPlLPEG00000001910, LPERR06G17860, EPlLPEG00000001631, LPERR10G02920, LPERR09G12410, LPERR11G15240, LPERR05G01800, LPERR05G21110, LPERR02G13490,
LPERR03G04630, LPERR12G13550, LPERR10G04330, LPERR11G01420, LPERR07G12290, LPERR05G09240, LPERR08G09880, LPERR12G08710, LPERR11G15380, LPERR09G01920, LPERR08G19080, LPERR05G11730, LPERR08G08840, LPERR05G08810, LPERR03G21520, LPERR02G19400, LPERR02G17110, LPERR09G01570, LPERR12G03650, LPERR02G24620, LPERR01G12590, LPERR03G07390, LPERR08G18490, LPERR03G17040, LPERR03G18490,
LPERR09G07300, LPERR01G05600, LPERR07G11510, LPERR03G03680, LPERR11G09530, LPERR04G10030, LPERR09G06000, LPERR09G14140, LPERR10G07130, LPERR05G14260, LPERR11G08100, LPERR03G15640, LPERR05G01230, LPERR07G12410, LPERR07G17350, LPERR10G00210, LPERR10G06240, LPERR10G13210, LPERR03G33760, LPERR09G02420, LPERR04G10480, LPERR06G14510, LPERR11G11030, LPERR10G02850, LPERR02G11750,
LPERR04G18070, LPERR12G01370, LPERR08G06880, LPERR07G10700, EPlLPEG00000001630, LPERR10G11650, LPERR04G06570, LPERR08G02210, LPERR07G14870, LPERR05G00380, LPERR01G36610, EPlLPEG00000001962, EPlLPEG00000000034, LPERR01G07890, LPERR01G30730, LPERR11G03740, LPERR04G20280, LPERR03G17520, LPERR11G04080, LPERR05G09470, LPERR07G00390, LPERR12G14530, LPERR09G15460, LPERR03G15410, LPERR01G06470,
LPERR01G08810, LPERR06G19270, LPERR11G16410, LPERR11G16080, LPERR05G01730, LPERR05G20440, LPERR04G00190, LPERR07G19560, LPERR05G05320, LPERR02G07290, LPERR02G17250, LPERR08G17530, LPERR04G02510, LPERR09G06120, LPERR02G15420, LPERR09G10120, PFP-ALPHA, LPERR03G27410, LPERR02G17750, LPERR02G02680, LPERR03G30520, LPERR09G01350, LPERR01G04400, LPERR08G09920, LPERR11G16370,
LPERR02G17220, LPERR07G20500, LPERR03G05540, LPERR03G21930, LPERR03G08850, LPERR07G16650, LPERR04G00050, LPERR03G22950, LPERR07G08330, LPERR10G13440, LPERR09G15030, LPERR03G11220, LPERR10G02750, LPERR03G34720, LPERR04G10960, LPERR10G09540, LPERR09G10630, LPERR05G09700, LPERR03G18590, LPERR12G01340, LPERR05G09420, LPERR02G20670, LPERR12G17130, LPERR09G01250, EPlLPEG00000001822,
LPERR08G16670, EPlLPEG00000001919, LPERR03G23860, LPERR08G09770, LPERR05G07020, LPERR01G37770, LPERR10G01180, LPERR12G03810, LPERR12G10760, LPERR08G00990, LPERR04G19030, LPERR11G03880, LPERR06G02620, LPERR01G07270, LPERR06G10810, LPERR01G37490, LPERR05G12070, LPERR12G15360, LPERR01G17690, LPERR10G15340, LPERR06G06910, LPERR12G01180, LPERR04G01440, LPERR03G29710, LPERR12G11780,
LPERR06G09330, LPERR01G11160, LPERR02G21930, LPERR02G14740, LPERR12G06590, LPERR12G05290, LPERR03G01660, LPERR05G23540, LPERR02G00240, LPERR03G07500, LPERR02G06920, LPERR09G13940, LPERR05G02830, EPlLPEG00000000619, LPERR03G28400, EPlLPEG00000001739, LPERR11G03380, LPERR09G01260, LPERR03G24810, LPERR09G08640, LPERR06G07500, LPERR10G07430, LPERR09G06700, LPERR09G01630, LPERR12G04150,
LPERR12G12930, LPERR10G05020, LPERR03G12770, LPERR03G10890, LPERR04G23240, LPERR07G00830, LPERR04G10510, LPERR10G01560, LPERR05G18090, LPERR05G22700, LPERR05G08740, LPERR01G22600, LPERR03G18670, LPERR01G24630, LPERR01G02670, LPERR08G04220, LPERR11G07400, LPERR06G21240, LPERR01G19540, LPERR02G12510, LPERR03G00770, LPERR07G05060, LPERR12G12570, LPERR03G00050, LPERR03G08770,
LPERR11G05600, LPERR11G03930, LPERR04G07430, LPERR01G07790, LPERR07G12180, LPERR07G23940, LPERR03G15180, LPERR06G15040, LPERR04G04290, LPERR01G35270, LPERR01G14890, LPERR10G02900, LPERR07G18950, EPlLPEG00000001036, LPERR11G09100, LPERR06G00680, LPERR06G08590, LPERR10G11660, LPERR08G14450, LPERR07G21750, LPERR02G16070, LPERR11G12040, LPERR11G06330, LPERR07G09580, LPERR04G20880,
LPERR10G15650, LPERR05G10960, LPERR06G16350, LPERR12G13770, LPERR01G37360, EPlLPEG00000001464, LPERR05G21440, LPERR01G03570, LPERR03G10950, LPERR12G16880, LPERR11G14950, LPERR05G15210, LPERR11G14510, LPERR02G03330, LPERR08G09970, LPERR11G02460, LPERR02G29840, LPERR08G14480, LPERR03G03740, LPERR02G05360, LPERR12G03780, LPERR04G05930, LPERR09G03190, NCS6, LPERR01G18000,
LPERR10G07090, EPlLPEG00000001253, LPERR08G04610, LPERR05G10870, LPERR02G29890, LPERR10G05970, LPERR11G19200, EPlLPEG00000001149, LPERR08G10340, LPERR01G01800, LPERR05G10130, LPERR03G02190, LPERR08G16320, LPERR05G02060, LPERR01G36760, LPERR01G14880, LPERR06G06790, LPERR04G14390, LPERR01G17590, LPERR07G00040, LPERR01G13890, LPERR06G11600, LPERR01G38760, EPlLPEG00000001558, LPERR09G14450,
LPERR06G17310, LPERR04G12390, LPERR07G01230, LPERR01G01990, LPERR07G07420, LPERR03G06740, LPERR01G03170, EPlLPEG00000000092, LPERR05G18590, LPERR09G13240, LPERR04G20540, LPERR06G12020, LPERR05G19930, LPERR05G21740, LPERR08G20750, EPlLPEG00000001494, LPERR09G00900, EPlLPEG00000001664, LPERR03G21160, LPERR08G18800, LPERR01G07630, LPERR12G16390, LPERR03G09750, LPERR11G05640, LPERR04G14070,
LPERR07G08040, LPERR03G09870, LPERR02G25810, LPERR02G24960, LPERR06G12500, LPERR11G05900, LPERR12G09390, LPERR01G27560, EPlLPEG00000001642, LPERR09G04630, LPERR08G07160, LPERR08G08930, LPERR10G01020, LPERR02G24250, LPERR04G15710, LPERR11G15220, LPERR12G04440, LPERR06G13520, LPERR02G19000, LPERR06G18060, LPERR01G24090, LPERR05G18350, LPERR11G15690, LPERR01G01030, LPERR01G13970,
LPERR11G04840, LPERR11G11380, LPERR11G01850, LPERR03G11200, LPERR10G12160, LPERR01G13590, LPERR02G01820, EPlLPEG00000001279, LPERR01G13500, LPERR05G04060, LPERR10G04560, LPERR08G16510, LPERR10G10910, LPERR01G10620, LPERR07G03630, LPERR09G15040, LPERR08G00330, LPERR05G09590, LPERR03G32590, LPERR02G11960, LPERR01G09450, LPERR10G04310, LPERR05G21950, LPERR12G04810, LPERR08G01550,
LPERR11G16870, LPERR12G14670, LPERR11G02350, LPERR08G02770, LPERR02G17540, LPERR06G17780, LPERR04G24650, LPERR01G26690, LPERR04G07630, LPERR11G07090, LPERR12G03720, LPERR02G02040, LPERR04G23070, LPERR03G14390, LPERR03G23050, LPERR02G29760, LPERR06G04690, LPERR10G14920, LPERR08G17050, LPERR11G06700, LPERR06G07040, LPERR02G15790, LPERR02G24820, LPERR02G12260, LPERR08G05380,
LPERR01G38850, LPERR01G13240, LPERR02G13460, LPERR06G06800, LPERR01G29760, LPERR02G14350, LPERR08G20450, EPlLPEG00000001674, LPERR10G01110, LPERR06G22420, LPERR07G12650, LPERR12G04270, LPERR12G03120, LPERR01G15340, LPERR11G13120, LPERR03G01870, LPERR07G06210, LPERR01G08800, LPERR02G17920, EPlLPEG00000001333, LPERR05G10860, LPERR06G03310, LPERR06G19560, LPERR04G17290, LPERR05G04150,
LPERR07G07340, LPERR03G01860, EPlLPEG00000001923, LPERR06G02720, EPlLPEG00000001477, EPlLPEG00000000691, LPERR01G32940, LPERR04G19150, LPERR11G06350, LPERR01G29410, LPERR08G08140, LPERR12G06820, LPERR02G09120, LPERR12G09340, LPERR10G09400, LPERR02G10400, LPERR08G02130, LPERR12G00710, LPERR09G14070, LPERR01G38780, LPERR02G23110, LPERR02G13820, LPERR02G04430, LPERR10G14380, LPERR10G04110,
LPERR02G31020, LPERR11G10500, LPERR02G31670, LPERR10G10550, EPlLPEG00000001456, LPERR05G14780, LPERR03G20730, LPERR10G11250, LPERR06G00720, LPERR08G00100, LPERR03G30930, LPERR07G15790, LPERR12G08240, LPERR09G11950, LPERR06G19590, LPERR07G05050, LPERR04G00510, LPERR02G05400, LPERR03G03450, LPERR07G23900, LPERR07G22030, LPERR08G16920, LPERR11G05200, LPERR07G15450, LPERR01G27030,
LPERR03G14660, LPERR03G20050, LPERR08G20590, LPERR09G13540, LPERR12G00400, LPERR07G02280, LPERR06G00990, LPERR10G06990, LPERR02G03490, LPERR06G19840, LPERR02G27260, EPlLPEG00000001800, LPERR01G06810, LPERR02G16550, LPERR05G23510, LPERR03G17430, LPERR01G20410, LPERR06G23800, LPERR02G26390, EPlLPEG00000001369, LPERR08G07050, LPERR04G24880, LPERR05G03310, LPERR09G00490, LPERR09G16120,
LPERR11G16330, LPERR04G02850, LPERR03G00070, LPERR03G25030, LPERR07G00100, LPERR09G12910, LPERR07G22100, LPERR04G15860, LPERR11G18560, LPERR07G02720, LPERR01G19290, LPERR01G21150, LPERR05G16130, LPERR10G13450, LPERR08G20010, LPERR07G01170, LPERR05G01990, LPERR02G01680, LPERR01G28120, LPERR10G09440, LPERR12G10530, LPERR01G22790, LPERR03G17010, LPERR11G06990, LPERR03G09150,
LPERR01G20800, LPERR01G37130, LPERR11G00950, EPlLPEG00000000165, LPERR11G20000, LPERR02G11520, LPERR01G10310, LPERR03G13480, LPERR06G00100, LPERR12G15530, LPERR02G14770, EPlLPEG00000001045, LPERR07G19590, LPERR06G02120, LPERR06G15130, LPERR07G06490, LPERR10G00140, LPERR09G05490, LPERR11G20440, LPERR02G08340, LPERR03G34950, LPERR06G23370, LPERR03G14130, LPERR12G13020, LPERR10G10320,
LPERR03G03940, LPERR04G21790, LPERR11G19600, LPERR08G05100, LPERR04G20640, LPERR09G01720, LPERR02G00600, LPERR01G21080, LPERR08G08350, LPERR12G04000, LPERR01G24340, LPERR12G16420, LPERR03G35480, LPERR06G01710, LPERR08G01420, LPERR09G05880, LPERR09G16370, LPERR05G11380, EPlLPEG00000001960, LPERR03G03800, LPERR06G12160, LPERR01G36110, LPERR09G12240, EPlLPEG00000001001, LPERR02G16090,
LPERR03G16680, LPERR07G11870, LPERR07G20970, LPERR01G11250, LPERR04G10040, LPERR08G10570, LPERR03G28770, LPERR06G05870, LPERR03G12580, LPERR08G02330, LPERR02G16630, EPlLPEG00000000658, LPERR05G00880, LPERR08G15390, LPERR06G17500, LPERR02G18710, LPERR03G27660, LPERR08G19730, LPERR03G00370, LPERR03G16080, LPERR02G27670, LPERR07G15710, LPERR02G17850, LPERR02G17000, LPERR04G10220,
LPERR03G07540, LPERR01G37160, LPERR06G09870, EPlLPEG00000000762, LPERR01G35770, LPERR05G18130, LPERR08G12680, LPERR06G09370, LPERR04G08390, LPERR05G17460, LPERR03G24960, LPERR05G03810, LPERR08G02510, LPERR12G08060, LPERR04G12460, EPlLPEG00000001516, LPERR03G23970, LPERR05G23330, LPERR08G03430, LPERR02G14460, LPERR01G12610, LPERR01G28470, LPERR11G06470, EPlLPEG00000001245, LPERR06G01530,
LPERR02G07470, LPERR01G10560, LPERR04G00010, LPERR06G21770, LPERR06G20460, LPERR09G14130, LPERR10G14630, LPERR11G08380, LPERR09G14460, LPERR03G18940, LPERR03G34470, LPERR11G12710, LPERR12G09950, EPlLPEG00000001398, EPlLPEG00000001689, LPERR12G03010, LPERR04G26390, EPlLPEG00000000120, LPERR12G13800, LPERR07G12920, LPERR01G37180, LPERR11G15060, LPERR01G07390, LPERR02G04380, LPERR11G16120,
LPERR11G12860, LPERR06G19060, LPERR08G04640, LPERR01G15080, LPERR02G10860, LPERR07G21680, LPERR03G19670, LPERR08G12270, LPERR08G03420, LPERR03G03250, EPlLPEG00000001132, LPERR12G00540, LPERR04G21010, LPERR01G15750, EPlLPEG00000001453, LPERR06G09250, LPERR11G01990, LPERR12G11170, LPERR04G19280, LPERR04G01820, LPERR04G04840, LPERR01G00330, LPERR10G10380, LPERR05G09610, LPERR09G08060,
LPERR10G00960, LPERR05G13990, LPERR07G17990, LPERR04G24950, LPERR12G15150, LPERR12G08980, LPERR03G07800, LPERR05G00780, LPERR09G00080, LPERR07G22910, LPERR01G28220, LPERR03G34040, LPERR09G10450, LPERR07G17150, LPERR11G01730, LPERR01G17460, LPERR07G23360, LPERR09G16060, LPERR09G06570, LPERR07G01360, LPERR02G00860, LPERR06G21740, LPERR05G00690, LPERR01G13700, LPERR01G02390,
LPERR03G04980, LPERR08G17990, LPERR01G24460, LPERR06G17670, LPERR05G03660, LPERR06G17840, LPERR10G04680, LPERR05G09260, LPERR12G09640, LPERR11G00220, LPERR03G26690, LPERR10G05160, LPERR07G18660, EPlLPEG00000000290, LPERR05G13870, LPERR03G28940, LPERR07G08560, LPERR07G04220, LPERR03G03070, LPERR06G01390, LPERR08G11740, LPERR02G21830, LPERR10G11980, LPERR08G02930, LPERR01G31060,
LPERR11G19860, LPERR02G00130, LPERR05G06740, LPERR12G16910, LPERR10G05310, LPERR07G18350, LPERR01G38280, LPERR06G18030, LPERR09G02890, LPERR01G00530, LPERR07G20940, LPERR02G00050, LPERR03G24470, LPERR01G02350, LPERR10G09880, LPERR01G35630, LPERR09G03590, LPERR03G34520, LPERR12G04050, LPERR02G02640, LPERR08G14250, LPERR12G03740, LPERR03G05270, LPERR01G16640, LPERR04G16560,
LPERR02G24700, LPERR10G07440, LPERR02G11430, LPERR12G13170, LPERR11G07770, LPERR02G05750, LPERR06G04620, LPERR03G05410, LPERR03G01010, LPERR01G29880, LPERR01G25850, LPERR08G20160, LPERR07G15110, LPERR12G04320, LPERR01G01410, LPERR04G09750, LPERR07G05930, LPERR02G05310, LPERR08G11220, LPERR09G14620, LPERR02G10380, LPERR01G26960, LPERR04G00260, LPERR12G16230, LPERR03G35160,
LPERR07G09810, LPERR05G07090, LPERR03G32090, LPERR03G10320, LPERR04G10190, LPERR08G10540, LPERR11G07730, LPERR12G08920, LPERR03G32510, EPlLPEG00000001395, LPERR02G10770, LPERR02G10640, LPERR06G16990, LPERR04G09990, LPERR04G08590, LPERR03G03320, LPERR02G31510, LPERR11G01820, EPlLPEG00000000773, LPERR04G23400, LPERR07G09280, LPERR05G23080, LPERR11G09790, LPERR05G07720, LPERR06G14680,
LPERR03G27100, LPERR12G03730, LPERR02G15340, LPERR01G00670, LPERR09G03200, LPERR01G11530, LPERR01G18640, LPERR03G17710, LPERR02G05570, LPERR03G28760, LPERR06G16270, LPERR05G21480, LPERR06G00110, LPERR02G31190, LPERR06G23780, LPERR02G31080, LPERR04G00360, LPERR04G04480, LPERR06G23240, LPERR08G05740, LPERR11G17610, LPERR11G17670, LPERR04G23580, LPERR07G00320, LPERR09G14390,
LPERR03G04100, LPERR04G19710, LPERR12G05770, LPERR06G01790, LPERR05G13340, LPERR08G04650, LPERR02G01920, LPERR06G01290, LPERR09G12370, LPERR06G16870, LPERR10G06670, LPERR12G15250, LPERR03G04040, LPERR09G08170, LPERR02G19150, LPERR08G14190, LPERR02G19340, LPERR03G21380, LPERR02G10520, LPERR05G00420, LPERR09G06800, LPERR10G09980, LPERR12G08040, LPERR01G38080, LPERR01G26460,
EPlLPEG00000001368, LPERR02G21070, LPERR06G07620, LPERR12G14970, LPERR07G18510, LPERR03G15320, LPERR06G13930, LPERR08G02190, LPERR01G38720, LPERR06G01920, LPERR06G10480, LPERR04G02810, EPlLPEG00000000010, LPERR03G31850, LPERR11G03360, LPERR02G21170, LPERR07G00690, LPERR12G11840, LPERR08G17200, LPERR07G18830, LPERR12G04420, LPERR09G02660, LPERR05G11500, LPERR07G17360, LPERR08G11150,
EPlLPEG00000001656, LPERR10G01130, LPERR10G13320, LPERR11G18310, LPERR10G01310, LPERR11G20310, LPERR06G00380, LPERR06G17560, LPERR08G11880, LPERR03G04830, EPlLPEG00000000129, LPERR04G10740, LPERR04G19930, LPERR01G34130, LPERR08G10710, LPERR03G06250, LPERR03G02280, LPERR03G09630, LPERR08G16660, LPERR09G14090, LPERR02G02240, LPERR08G17940, LPERR07G20290, LPERR06G12390, LPERR12G11180,
LPERR02G24010, LPERR09G03210, LPERR12G01120, LPERR01G08770, LPERR02G15360, LPERR11G20240, LPERR02G07900, LPERR01G01060, LPERR04G03760, LPERR09G12020, LPERR03G00540, LPERR11G20020, LPERR06G22100, LPERR12G06750, LPERR11G16000, LPERR03G12950, LPERR05G00900, LPERR03G28300, LPERR02G12920, LPERR01G08790, EPlLPEG00000001506, LPERR05G07980, LPERR03G32620, LPERR04G02250, LPERR07G17580,
LPERR05G12910, LPERR02G16290, LPERR08G05630, LPERR01G17430, LPERR08G13680, LPERR09G07680, LPERR10G14710, LPERR10G11920, LPERR12G10730, LPERR09G13130, LPERR05G17860, LPERR10G03750, LPERR09G13770, EPlLPEG00000000294, LPERR12G12080, LPERR04G02670, LPERR05G03800, LPERR12G03660, LPERR01G28880, LPERR02G08850, LPERR03G20530, LPERR07G07630, LPERR07G06520, LPERR03G35800, LPERR02G21600,
LPERR03G08420, LPERR01G06580, LPERR10G05730, LPERR02G10600, LPERR07G13660, LPERR06G13770, LPERR11G13950, LPERR12G11590, LPERR06G05720, LPERR01G32430, LPERR05G08900, LPERR05G22920, LPERR03G28210, LPERR10G05510, LPERR10G06530, LPERR11G01160, LPERR08G19010, LPERR04G12470, LPERR01G08200, LPERR06G16570, LPERR02G25990, LPERR03G12980, LPERR01G28980, LPERR11G08780, LPERR01G31410,
LPERR06G17680, LPERR11G03280, EPlLPEG00000001054, LPERR01G22190, EPlLPEG00000001133, LPERR03G30890, LPERR02G05510, LPERR06G09400, LPERR11G01910, LPERR01G01700, LPERR06G07280, LPERR06G19290, LPERR04G24450, LPERR06G00580, LPERR08G08880, EPlLPEG00000001481, LPERR05G21400, LPERR09G08980, LPERR02G28850, LPERR01G27110, LPERR07G23340, LPERR12G13200, LPERR09G09170, LPERR05G01360, LPERR05G21680,
LPERR06G12190, LPERR06G10150, LPERR06G01070, LPERR01G03970, LPERR06G13560, LPERR10G09940, LPERR08G16940, LPERR04G16000, LPERR12G09460, LPERR01G03230, LPERR07G13210, EPlLPEG00000001484, LPERR06G19110, LPERR03G15720, LPERR11G03180, LPERR01G24400, LPERR03G35550, LPERR08G12950, LPERR03G18760, LPERR10G12170, LPERR01G02720, LPERR07G02430, LPERR07G18420, LPERR07G20130, LPERR11G05210,
LPERR03G01650, LPERR04G04170, LPERR03G24790, EPlLPEG00000000331, LPERR05G19860, LPERR02G22130, LPERR08G19850, LPERR04G11320, LPERR03G00740, LPERR11G00990, LPERR08G01900, LPERR01G07810, LPERR07G20990, LPERR11G16170, LPERR08G03680, LPERR03G30550, LPERR03G17920, LPERR04G03250, LPERR07G11280, LPERR01G15760, LPERR07G00950, LPERR11G09210, LPERR08G08860, LPERR01G33190, EPlLPEG00000001885,
LPERR02G18740, LPERR02G01230, LPERR02G10360, LPERR04G08330, LPERR04G22570, LPERR05G02120, LPERR08G09660, LPERR01G22140, LPERR11G12450, EPlLPEG00000000627, LPERR08G14140, LPERR11G12410, LPERR02G02970, LPERR02G10250, LPERR11G10030, LPERR03G35650, LPERR07G03530, LPERR01G11300, EPlLPEG00000000123, EPlLPEG00000001799, LPERR03G10330, LPERR03G18580, LPERR08G07400, LPERR01G35980, LPERR07G09120,
LPERR11G20320, LPERR01G21960, LPERR03G28070, LPERR02G13910, LPERR07G05110, LPERR02G06190, LPERR01G13110, LPERR12G09330, LPERR02G20500, LPERR05G14140, LPERR03G04730, LPERR02G24240, LPERR12G10650, LPERR01G35500, LPERR07G24160, LPERR06G19810, LPERR01G26530, LPERR06G20180, LPERR01G07600, LPERR02G01930, LPERR11G03670, LPERR04G26380, LPERR04G01790, LPERR02G00660, EPlLPEG00000000379,
LPERR04G25500, LPERR10G09470, LPERR05G11960, LPERR11G17280, LPERR06G01840, LPERR12G11480, LPERR05G08790, LPERR08G03570, LPERR06G20300, LPERR08G19320, LPERR07G13420, LPERR05G00480, LPERR07G07830, LPERR07G12660, LPERR04G13710, LPERR11G13400, LPERR01G23500, LPERR08G04070, LPERR09G15960, LPERR05G23390, LPERR01G27410, LPERR12G13420, LPERR03G33030, LPERR02G05880, LPERR02G06370,
LPERR05G01620, LPERR06G21980, LPERR01G00010, LPERR01G22100, LPERR07G22050, LPERR12G03950, LPERR08G15400, LPERR04G24000, LPERR07G00130, LPERR10G02450, LPERR10G12580, LPERR07G21830, LPERR03G10540, LPERR07G18220, LPERR03G15240, LPERR09G10680, LPERR04G05500, LPERR05G21880, LPERR11G20200, LPERR12G12730, LPERR04G19070, LPERR04G10730, EPlLPEG00000001249, LPERR02G30820, LPERR01G11240,
LPERR04G05760, LPERR02G16510, LPERR09G02790, LPERR02G00380, EPlLPEG00000001791, LPERR02G12150, LPERR08G01260, LPERR05G03480, LPERR03G06100, LPERR09G14490, LPERR10G05860, EPlLPEG00000000033, LPERR06G14850, LPERR02G08810, LPERR06G14590, LPERR10G13260, LPERR09G14360, LPERR10G00590, LPERR07G19810, LPERR07G14410, LPERR01G12640, LPERR09G13980, LPERR11G20390, EPlLPEG00000001975, LPERR12G02740,
LPERR08G10170, LPERR09G02730, LPERR10G05760, LPERR08G12210, LPERR10G04050, LPERR05G13150, LPERR05G02580, LPERR03G27210, LPERR01G33530, LPERR08G20250, LPERR02G00700, LPERR05G03780, LPERR09G04200, LPERR05G01170, LPERR05G10920, LPERR05G13520, LPERR05G14370, EPlLPEG00000001085, LPERR04G25140, LPERR01G00030, LPERR10G05660, LPERR03G12070, LPERR05G15610, LPERR03G12970, LPERR07G13030,
LPERR10G01670, LPERR05G03600, LPERR01G23470, LPERR08G07430, LPERR03G22940, LPERR07G19190, EPlLPEG00000001806, LPERR07G14380, LPERR04G08850, LPERR08G07720, LPERR09G00500, LPERR08G05120, LPERR08G19130, LPERR04G16600, LPERR06G21990, LPERR01G14080, LPERR01G28590, LPERR10G12150, LPERR02G20310, LPERR03G17670, LPERR08G10820, LPERR12G08720, LPERR05G23930, LPERR03G31010, LPERR08G06720,
LPERR02G14160, LPERR01G04860, LPERR05G16700, LPERR12G05300, LPERR09G06460, LPERR08G01650, LPERR02G14360, EPlLPEG00000000632, LPERR11G04930, LPERR12G16310, LPERR07G14100, LPERR04G06080, LPERR01G05350, LPERR05G03950, LPERR10G10330, LPERR06G12230, LPERR03G01150, LPERR01G13580, LPERR02G11270, LPERR04G12010, LPERR10G15680, LPERR04G24660, LPERR06G05590, LPERR08G01820, LPERR08G12880,
LPERR12G05260, LPERR06G16700, LPERR11G02500, LPERR01G34730, LPERR12G14870, LPERR02G14170, LPERR08G12630, LPERR01G28360, LPERR04G04740, LPERR01G28110, LPERR07G09460, LPERR05G18560, LPERR06G03910, LPERR06G15840, LPERR01G23360, LPERR03G17370, LPERR07G03600, LPERR10G02210, LPERR06G07950, LPERR01G16350, EPlLPEG00000000672, LPERR03G27610, LPERR06G20360, LPERR07G11900, LPERR03G17970,
LPERR08G08720, LPERR12G05620, LPERR06G14460, LPERR03G20180, LPERR01G06600, LPERR09G15730, LPERR03G22540, LPERR12G08780, LPERR05G02220, LPERR01G13640, LPERR05G05300, LPERR09G05580, LPERR06G09690, LPERR04G00380, LPERR11G04900, LPERR02G18380, LPERR01G22340, LPERR02G03250, LPERR12G12520, LPERR08G02070, LPERR09G03410, LPERR04G04370, LPERR11G08440, LPERR03G05550, LPERR09G02740,
LPERR09G13380, EPlLPEG00000000626, LPERR12G03430, LPERR03G17270, LPERR05G18850, EPlLPEG00000001257, LPERR10G08960, LPERR04G21130, LPERR01G24810, LPERR10G13250, LPERR04G08740, LPERR10G00720, LPERR12G00240, LPERR08G03770, EPlLPEG00000001193, LPERR07G14060, LPERR01G18690, EPlLPEG00000001888, LPERR02G22630, LPERR08G11040, LPERR05G18510, LPERR06G12850, LPERR01G35280, LPERR03G08910, LPERR02G04620,
LPERR10G01680, LPERR01G28720, LPERR08G14360, LPERR11G05890, EPlLPEG00000001933, LPERR01G34120, LPERR02G31580, LPERR12G11470, LPERR04G22190, EPlLPEG00000001623, LPERR09G12710, LPERR02G29020, LPERR11G00910, LPERR10G07390, LPERR06G14930, LPERR05G08430, LPERR07G06200, LPERR01G28840, LPERR04G21980, LPERR03G09330, LPERR10G13680, LPERR02G02850, LPERR10G09360, EPlLPEG00000001889, LPERR09G11790,
LPERR05G04820, LPERR07G23460, LPERR06G14530, LPERR12G14230, LPERR02G29850, LPERR06G05540, LPERR04G01460, LPERR02G31130, LPERR12G10280, LPERR07G13470, LPERR01G26220, EPlLPEG00000000681, LPERR04G09860, LPERR12G01950, EPlLPEG00000001145, LPERR02G21560, LPERR01G37920, LPERR03G32810, LPERR12G11000, LPERR02G06930, EPlLPEG00000001755, LPERR12G04960, LPERR03G01810, LPERR02G11940, LPERR12G11810,
LPERR08G12900, LPERR10G01800, LPERR03G17360, LPERR03G14840, LPERR09G04010, LPERR06G22490, LPERR01G03590, LPERR01G05500, LPERR11G04890, LPERR01G22650, LPERR05G04380, LPERR02G11920, LPERR06G18930, LPERR02G06860, LPERR02G04500, EPlLPEG00000001187, LPERR02G10420, LPERR04G00520, LPERR01G11170, LPERR04G17780, LPERR05G19580, LPERR04G13310, LPERR06G04290, LPERR02G02000, LPERR04G02460,
LPERR03G35500, LPERR09G01190, LPERR02G23600, LPERR10G03420, LPERR07G19420, LPERR04G14230, LPERR02G06980, LPERR07G10390, EPlLPEG00000001729, LPERR10G08550, LPERR06G05940, LPERR02G20980, LPERR01G35260, LPERR08G06870, LPERR07G10340, LPERR05G23610, LPERR03G35430, LPERR02G29820, EPlLPEG00000001915, LPERR04G11730, LPERR03G32970, LPERR08G12620, LPERR09G03470, LPERR01G08290, LPERR02G30920,
LPERR01G31420, LPERR01G28600, LPERR11G01210, LPERR08G18430, LPERR03G29050, LPERR08G03690, LPERR04G22760, LPERR01G07110, LPERR08G16070, LPERR05G12030, LPERR04G20230, LPERR10G11910, LPERR06G00350, LPERR08G20240, LPERR02G18650, LPERR03G20960, LPERR11G07270, LPERR04G09730, LPERR04G15180, LPERR09G02760, LPERR11G11600, LPERR02G28560, LPERR06G10340, LPERR03G27230, LPERR12G00520,
LPERR01G29150, LPERR09G01130, LPERR09G07970, LPERR07G12000, LPERR09G15060, LPERR05G02020, LPERR12G15520, LPERR01G27320, LPERR02G13420, LPERR12G08930, LPERR01G16290, LPERR07G18590, LPERR02G29110, LPERR05G21710, LPERR06G16030, LPERR03G24830, LPERR05G22030, LPERR06G00420, EPlLPEG00000001931, LPERR12G13570, LPERR02G13960, LPERR04G03920, LPERR09G03710, EPlLPEG00000000304, LPERR01G16470,
LPERR01G24050, LPERR06G19080, LPERR01G25910, LPERR08G06060, LPERR04G08470, LPERR07G17850, LPERR07G02480, LPERR07G13440, LPERR07G19970, LPERR08G04240, LPERR05G06400, LPERR02G08700, LPERR11G07930, LPERR06G04580, LPERR06G13550, LPERR10G02620, LPERR11G19490, LPERR08G03750, EPlLPEG00000001954, LPERR11G00600, LPERR01G28790, LPERR11G09820, LPERR05G06340, LPERR03G15450, LPERR12G16320,
LPERR05G10880, LPERR04G03900, LPERR02G19890, LPERR03G20880, LPERR01G28100, LPERR03G32900, LPERR06G19940, LPERR06G12800, LPERR09G15080, LPERR08G03340, LPERR06G12830, EPlLPEG00000001475, LPERR03G34430, LPERR02G31730, LPERR08G03590, LPERR08G09750, LPERR01G03040, LPERR05G14440, LPERR07G12400, LPERR03G24370, LPERR06G13380, LPERR05G03010, LPERR08G09310, LPERR07G23290, LPERR06G19790,
LPERR06G09780, LPERR10G03190, LPERR06G18760, LPERR03G33090, LPERR10G02100, LPERR08G09690, LPERR03G00530, LPERR02G22550, LPERR12G14180, LPERR11G18340, LPERR02G28830, LPERR11G20380, LPERR10G00600, LPERR10G08390, LPERR01G09180, LPERR03G23760, LPERR04G04570, LPERR03G15910, LPERR05G09250, LPERR02G19550, LPERR11G02440, LPERR02G27350, LPERR05G09500, EPlLPEG00000001048, LPERR08G15210,
LPERR05G10760, LPERR12G02590, LPERR01G26170, LPERR05G05280, EPlLPEG00000000628, LPERR01G39800, LPERR10G11040, LPERR03G34660, LPERR03G01670, LPERR02G01600, LPERR09G03230, LPERR07G03660, LPERR11G00120, LPERR02G30250, LPERR03G15760, LPERR01G26650, LPERR09G03510, LPERR07G17340, LPERR02G21700, LPERR10G13030, EPlLPEG00000000299, LPERR05G02530, LPERR07G05290, LPERR06G09390, LPERR08G04460,
LPERR06G18860, LPERR06G22890, LPERR02G26070, LPERR02G00410, LPERR01G03880, LPERR05G02840, EPlLPEG00000000905, LPERR03G28120, LPERR06G00910, LPERR12G07810, LPERR07G00820, LPERR02G01310, LPERR08G06210, LPERR01G06740, LPERR01G02150, LPERR02G12180, LPERR12G14900, LPERR11G10520, EPlLPEG00000000701, LPERR07G23850, LPERR08G19920, LPERR04G12040, LPERR07G00530, LPERR09G03500, LPERR12G12350,
EPlLPEG00000001990, LPERR10G07630, LPERR06G02570, LPERR01G07610, LPERR02G22770, LPERR02G00490, LPERR12G15980, LPERR02G04020, LPERR02G06940, LPERR02G10240, LPERR02G22220, LPERR02G17130, LPERR02G29100, LPERR01G13920, LPERR03G28500, LPERR05G04720, LPERR04G17150, LPERR10G14560, LPERR02G25880, LPERR11G02510, LPERR12G16620, LPERR10G11570, LPERR03G01170, LPERR01G00990, LPERR01G09910,
LPERR05G20290, LPERR06G01180, EPlLPEG00000000276, LPERR06G14770, LPERR12G16360, LPERR02G11280, LPERR10G03340, LPERR08G17830, LPERR05G09530, LPERR04G16880, LPERR08G01190, LPERR10G08180, LPERR01G16300, LPERR01G17050, LPERR12G16780, LPERR05G21470, LPERR11G17460, EPlLPEG00000001568, LPERR11G19700, LPERR01G16060, LPERR03G00760, LPERR06G07240, LPERR01G28640, LPERR04G07490, LPERR06G04420,
EPlLPEG00000001929, LPERR11G12990, LPERR02G28630, LPERR02G25890, LPERR10G07340, LPERR04G23080, LPERR01G02000, LPERR06G16310, LPERR07G18180, LPERR09G07060, LPERR12G16700, LPERR05G23160, EPlLPEG00000001841, LPERR05G07900, LPERR09G02090, LPERR12G12430, LPERR08G08560, LPERR09G02810, LPERR08G07880, LPERR05G12320, LPERR01G16170, LPERR09G10290, LPERR06G00570, LPERR03G09220, LPERR01G25960,
LPERR04G26240, LPERR11G14960, LPERR12G16790, LPERR03G32160, LPERR02G29220, LPERR01G39080, LPERR06G10910, LPERR04G01450, LPERR02G30090, LPERR02G18250, LPERR10G12770, LPERR08G09620, LPERR09G10260, LPERR03G03690, LPERR05G15120, LPERR07G13280, LPERR04G20050, EPlLPEG00000001801, LPERR01G34070, EPlLPEG00000000049, LPERR09G15890, LPERR01G09850, LPERR11G14860, LPERR02G18240, EPlLPEG00000001141,
LPERR01G28020, LPERR05G04770, LPERR08G18060, LPERR08G00340, EPlLPEG00000001471, EPlLPEG00000001470, LPERR05G13050, LPERR03G11690, EPlLPEG00000001833, LPERR05G18710, LPERR04G20190, LPERR11G12870, LPERR04G07950, LPERR09G02910, LPERR10G05690, LPERR11G12550, LPERR04G10900, LPERR01G12460, LPERR01G19970, LPERR08G08690, LPERR02G14690, LPERR08G17820, LPERR03G15150, LPERR03G30810, LPERR01G09330,
LPERR04G11990, LPERR06G06250, LPERR01G16970, LPERR12G16000, LPERR02G17940, LPERR11G19000, LPERR05G11600, LPERR07G11660, LPERR01G00720, LPERR05G15380, LPERR06G12920, LPERR12G14520, LPERR05G19950, EPlLPEG00000001654, LPERR12G04040, LPERR05G12410, LPERR03G26650, LPERR09G05170, LPERR01G22570, LPERR02G16820, LPERR01G36330, LPERR01G06540, LPERR01G13600, LPERR12G09240, LPERR09G15740,
LPERR05G00090, LPERR03G35540, LPERR01G03300, LPERR01G36920, LPERR09G14520, LPERR05G08840, LPERR12G07460, LPERR12G01170, EPlLPEG00000000966, LPERR05G14610, EPlLPEG00000001564, LPERR03G14510, LPERR11G17440, EPlLPEG00000001244, LPERR12G11330, LPERR04G12260, LPERR10G11930, LPERR09G09720, LPERR06G13640, LPERR04G18190, LPERR10G09130, LPERR02G17400, LPERR04G17830, LPERR12G00010, LPERR01G13010,
LPERR10G08320, LPERR06G19750, LPERR10G11110, LPERR01G09410, LPERR11G19100, LPERR10G07100, LPERR04G13800, LPERR01G13530, LPERR01G13090, LPERR06G14660, LPERR02G31640, LPERR04G21120, LPERR03G18300, LPERR02G28720, LPERR01G24590, LPERR07G08190, LPERR02G13140, LPERR07G01480, LPERR04G04410, LPERR04G05530, LPERR03G26320, EPlLPEG00000001911, LPERR01G03890, LPERR08G09000, LPERR03G22980,
LPERR03G09440, LPERR02G01870, LPERR11G12790, LPERR07G08320, LPERR07G08850, LPERR02G22900, LPERR09G04690, LPERR09G10440, LPERR01G32420, LPERR04G12110, LPERR02G26040, LPERR01G12260, LPERR02G16170, LPERR04G01530, LPERR07G03740, LPERR03G18800, LPERR03G21450, LPERR08G12000, LPERR01G09970, LPERR01G05030, LPERR08G14810, LPERR04G20560, LPERR01G34280, LPERR02G12740, LPERR09G11720,
LPERR07G07480, LPERR07G20390, LPERR06G04510, LPERR01G38510, LPERR12G12190, LPERR06G18990, LPERR04G22800, LPERR09G11070, LPERR06G18390, LPERR12G10340, LPERR11G14350, LPERR06G17950, LPERR07G09940, LPERR09G11900, LPERR04G03470, LPERR02G13360, EPlLPEG00000001468, EPlLPEG00000001754, LPERR06G02290, LPERR03G24150, LPERR05G21730, LPERR10G10250, LPERR11G08830, LPERR01G07960, LPERR06G15860,
LPERR08G06490, LPERR03G11380, LPERR01G35920, LPERR09G13020, LPERR06G03180, LPERR01G28920, LPERR02G17700, LPERR03G11510, LPERR07G08410, LPERR01G06770, LPERR03G30980, LPERR06G08880, LPERR06G17450, LPERR09G13500, LPERR05G10090, LPERR03G31970, LPERR03G05430, LPERR01G07550, LPERR02G29730, LPERR01G11200, LPERR09G09690, LPERR02G13740, LPERR11G12670, EPlLPEG00000000008, LPERR07G20830,
LPERR04G01340, LPERR11G13500, LPERR12G01620, LPERR05G23400, LPERR02G21950, LPERR01G21840, LPERR02G30200, LPERR02G31260, LPERR04G13170, LPERR09G05910, LPERR06G01970, LPERR10G07290, LPERR08G19200, LPERR04G24640, LPERR09G15230, LPERR01G25840, LPERR09G16150, LPERR06G05950, LPERR08G02250, LPERR01G14380, LPERR07G06550, LPERR03G02500, LPERR01G20260, LPERR06G04880, LPERR05G08610,
LPERR11G16630, LPERR06G03490, LPERR03G16760, LPERR03G28310, LPERR05G05580, LPERR04G01980, LPERR01G33360, LPERR05G19470, LPERR05G20940, LPERR01G09350, LPERR08G00840, LPERR03G04590, LPERR06G23010, LPERR12G08750

Regulon: LPERR02G06230 targets
